Organism: Triticum aestivum
Source: MapMan bin assignment (PLAZA 5.0)

Genes assigned to this bin (3):
- LOC123085776 (ABC transporter I family member 6, chloroplastic)
- LOC123092225 (ABC transporter I family member 6, chloroplastic)
- LOC123097564 (ABC transporter I family member 6, chloroplastic)

MapMan bin: Coenzyme metabolism > iron-sulfur cluster assembly machinery > plastidial SUF system > assembly phase > SUF-BCD scaffold complex > component SUF-C
Identifier: 7.11.1.1.1.2
Parent bin: Coenzyme metabolism > iron-sulfur cluster assembly machinery > plastidial SUF system > assembly phase > SUF-BCD scaffold complex
